# Lysine degradation - Angustibacter sp. McL0619
KEGG pathway angu00310
Organism: Angustibacter sp. McL0619
Genes are placed on KEGG's reference pathway by orthology. The organism may not use every step.
Only part of this genome's gene assignments is listed here.
Class: Metabolism > Amino acid metabolism

Reactions
- Enzyme N6-(dihydrolipoyl)lysine => Enzyme N6-(lipoyl)lysine. Enzyme N6-(dihydrolipoyl)lysine + NAD+ <=> Enzyme N6-(lipoyl)lysine + NADH + H+ (R07618, EC 1.8.1.4). Catalysed by dihydrolipoyl dehydrogenase: lpdA (ACPPVT_13330).
